Tricarboxylic acid cycle in Sphingobium vermicomposti

Class: Carbohydrate metabolism. Proteins placed by automatic annotation (unreviewed entries).

Sub-pathway: isocitrate from oxaloacetate
Step 1 of 2: citrate synthase (unknown stereospecificity) (EC 2.3.3.16); citrate (Si)-synthase (EC 2.3.3.1). Genes: FHS54_002018 (A0A846M568)
  oxaloacetate + acetyl-CoA + H2O = citrate + CoA + H(+) [RHEA:16845]
Step 2 of 2: aconitate hydratase (EC 4.2.1.3); 2-methylisocitrate dehydratase (EC 4.2.1.99). Genes: FHS54_001835 (A0A846M4P8)
  citrate = D-threo-isocitrate [RHEA:10336]
  (2S,3R)-3-hydroxybutane-1,2,3-tricarboxylate = 2-methyl-cis-aconitate + H2O [RHEA:17941]

Sub-pathway: succinate from succinyl-CoA (ligase route)
Step 1 of 1: succinate--CoA ligase (ADP-forming) (EC 6.2.1.5); succinate--CoA ligase (GDP-forming) (EC 6.2.1.4). Genes: sucD (FHS54_001051, A0A846ME51)
  succinate + ATP + CoA = succinyl-CoA + ADP + phosphate [RHEA:17661]
  GTP + succinate + CoA = succinyl-CoA + GDP + phosphate [RHEA:22120]
Step 1 of 1: succinate--CoA ligase (ADP-forming) (EC 6.2.1.5); succinate--CoA ligase (GDP-forming) (EC 6.2.1.4); malate--CoA ligase (EC 6.2.1.9). Genes: sucC (FHS54_000113, A0A846M507)
  succinate + ATP + CoA = succinyl-CoA + ADP + phosphate [RHEA:17661]
  GTP + succinate + CoA = succinyl-CoA + GDP + phosphate [RHEA:22120]
  (S)-malate + ATP + CoA = (S)-malyl-CoA + ADP + phosphate [RHEA:26193]

Sub-pathway: fumarate from succinate (eukaryal route)
Step 1 of 1: succinate dehydrogenase (EC 1.3.5.1). Genes: FHS54_001047 (A0A846M633), FHS54_002240 (A0A846M935)
  a quinone + succinate = fumarate + a quinol [RHEA:40523]

Sub-pathway: (S)-malate from fumarate
Step 1 of 1: fumarate hydratase (EC 4.2.1.2). Genes: fumC (FHS54_001726, A0A846M7U2)
  (S)-malate = fumarate + H2O [RHEA:12460]

Not placed at a step:
Other members. Genes: FHS54_002241 (A0A846M5R3)
